# Clade-specific metabolism > Brassicaceae > glucosinolate biosynthesis > benzenic and indolic core structure > tryptophan N-monooxygenase

Organism: Oropetium thomaeum
Source: MapMan bin assignment (PLAZA 5.0)

Genes assigned to this bin (1):
- Ot_Chr2_g17596

Identifier: 30.1.1.6.2
Parent bin: Clade-specific metabolism > Brassicaceae > glucosinolate biosynthesis > benzenic and indolic core structure
